Organism: Sander lucioperca. Proteins placed by automatic annotation (unreviewed entries).

Sub-pathway: UDP-alpha-D-xylose from UDP-alpha-D-glucuronate
Step 1 of 1: UDP-glucuronate decarboxylase (EC 4.1.1.35). Genes: uxs1 (A0A8C9Y6S4)
  UDP-alpha-D-glucuronate + H(+) = UDP-alpha-D-xylose + CO2 [RHEA:23916]

Not placed at a step:
Other members. Genes: uxs1 (A0A8C9YBX8)

Pathway: UDP-alpha-D-xylose biosynthesis (nucleotide-sugar biosynthesis) in Sander lucioperca.
